MapMan bin: RNA processing > pre-mRNA splicing > spliceosome-associated non-snRNP factor activities > splicing factor (SR30/34)
Species: Avicennia marina
Database: MapMan bin assignment (PLAZA 5.0)
Identifier: 16.2.6.1
Parent bin: RNA processing > pre-mRNA splicing > spliceosome-associated non-snRNP factor activities

Genes assigned to this bin (4):
- MSTRG.20408
- MSTRG.27978
- MSTRG.33
- MSTRG.8543
